# ABC transporters - Loigolactobacillus coryniformis subsp. torquens
KEGG pathway lcy02010
Organism: Loigolactobacillus coryniformis subsp. torquens (Prokaryotes > Bacteria > Bacilli > Loigolactobacillus)
Genes are placed on KEGG's reference pathway by orthology. The organism may not use every step.
Class: Environmental Information Processing > Membrane transport

## Interactions and regulation (reference wiring, genes placed by orthology)
Key: -> activation, -| inhibition, => induced expression, =| repressed expression, --- binding, -+- dissociation, ..> indirect effect, -/- lost interaction, ... state change.
Orthophosphate is linked to the complex of LC20004_10960 [pstB]/LC20004_10965 [pstB] + LC20004_10970 [pstA] + LC20004_10975 [pstC] + LC20004_10980 [pstS] (relation type not given)
L-Glutamine is linked to the complex of LC20004_04735 [glnQ] + LC20004_04740 [glnH] (relation type not given)
Alkanesulfonate is linked to the complex of LC20004_10945 [ssuB] + LC20004_10950 [ssuC] + LC20004_10925 [ssuA]/LC20004_10930 [ssuA] (relation type not given)
L-Aspartate/L-Glutamate/L-Glutamine is linked to the complex of LC20004_10540 [peb1A] + LC20004_10530 [peb1B]/LC20004_10535 [peb1B] + LC20004_10545 [peb1C] (relation type not given)
Spermidine/Putrescine is linked to the complex of LC20004_04825 [potA] + LC20004_04830 [potB] + LC20004_04835 [potC] + LC20004_04840 [potD] (relation type not given)
L-Cystine is linked to the complex of LC20004_02930 [tcyC] + LC20004_02935 [tcyB]/LC20004_12300 [tcyB] + LC20004_02940 [tcyA]/LC20004_12305 [tcyA] (relation type not given)
L-Arginine/L-Lysine/L-Histidine is linked to the complex of LC20004_04265 [artQ]/LC20004_06790 [artQ] + glnQ (relation type not given)
Maltose/Maltodextrin is linked to LC20004_12385 [msmX] (relation type not given)
Betaine/Choline/L-Proline is linked to the complex of LC20004_01300 [proV] + LC20004_01295 [proW] (relation type not given)
Betaine/Choline/L-Proline is linked to the complex of LC20004_02090 [opuA]/LC20004_10235 [opuA] + LC20004_02095 [opuBD]/LC20004_02105 [opuBD] + LC20004_02100 [opuC]/LC20004_10240 [opuC] (relation type not given)
Galactose oligosaccharide/Cyclomaltodextrin/Maltodextrin is linked to LC20004_12385 [msmX] (relation type not given)
L-Valine/L-Leucine/L-Isoleucine is linked to the complex of LC20004_02145 [livF] + LC20004_02140 [livG] + LC20004_02135 [livM] + LC20004_02130 [livH] + LC20004_02125 [livK] (relation type not given)
Melibiose/Raffinose/Isomaltotriose is linked to LC20004_12385 [msmX] (relation type not given)
Mannitol/D-Sorbitol is linked to LC20004_12385 [msmX] (relation type not given)
D-Methionine is linked to the complex of LC20004_03930 [metN]/LC20004_06140 [metN] + LC20004_03935 [metI]/LC20004_06145 [metI] + LC20004_02040 [metQ] group (LC20004_02040 [metQ], LC20004_03925 [metQ], LC20004_06150 [metQ], LC20004_11280 [metQ], LC20004_13855 [metQ]) (relation type not given)
Sucrose/Maltose/alpha,alpha-Trehalose is linked to LC20004_12385 [msmX] (relation type not given)
Oligopeptide is linked to the complex of LC20004_04720 [oppF] + LC20004_04715 [oppD] + LC20004_04710 [oppC] + LC20004_04705 [oppB] + LC20004_00590 [oppA]/LC20004_04700 [oppA]/LC20004_12215 [oppA] (relation type not given)
Cellobiose is linked to LC20004_12385 [msmX] (relation type not given)
alpha-1,5-L-Arabinobiose/alpha-1,5-L-Arabinotriose/alpha-1,5-L-Arabinotetraose is linked to LC20004_12385 [msmX] (relation type not given)
Chitobiose is linked to LC20004_12385 [msmX] (relation type not given)
D-Glucose/D-Mannose is linked to LC20004_12385 [msmX] (relation type not given)
Cobalt ion is linked to the complex of LC20004_04190 [cbiQ]/LC20004_11495 [cbiQ] + LC20004_04180 [cbiM]/LC20004_11490 [cbiM] + LC20004_04195 [cbiO]/LC20004_11500 [cbiO] + LC20004_04185 [cbiN] (relation type not given)
Nickel is linked to the complex of LC20004_04190 [cbiQ]/LC20004_11495 [cbiQ] + LC20004_04180 [cbiM]/LC20004_11490 [cbiM] + LC20004_04195 [cbiO]/LC20004_11500 [cbiO] (relation type not given)
Biotin is linked to LC20004_00575 [bioY] (relation type not given)
Biotin is linked to the complex of LC20004_03490 [ecfT] + LC20004_03480 [ecfA1] + LC20004_00575 [bioY] + LC20004_03485 [ecfA2] (relation type not given)

## Genes
LC20004_10925: nitrate ABC transporter substrate-binding protein [K15553]
LC20004_10930: nitrate ABC transporter substrate-binding protein [K15553]
LC20004_10950: ABC transporter permease [K15554]
LC20004_10945: sulfonate ABC transporter ATP-binding protein [K15555; EC 7.6.2.14]
LC20004_04840: spermidine/putrescine ABC transporter substrate-binding protein [K11069]
LC20004_04835: spermidine/putrescine ABC transporter permease PotC [K11070]
LC20004_04830: spermidine/putrescine ABC transporter permease [K11071]
LC20004_04825: spermidine/putrescine ABC transporter ATP-binding protein [K11072; EC 7.6.2.11]
LC20004_01295: glycine/betaine ABC transporter permease [K02001]
LC20004_01300: glycine betaine/L-proline ABC transporter ATP-binding protein [K02000; EC 7.6.2.9]
LC20004_02100: osmoprotectant ABC transporter substrate-binding protein [K05845]
LC20004_10240: glycine/betaine ABC transporter permease [K05845]
LC20004_02095: choline ABC transporter permease [K05846]
LC20004_02105: amino acid ABC transporter permease [K05846]
LC20004_02090: glycine/betaine ABC transporter ATP-binding protein [K05847; EC 7.6.2.9]
LC20004_10235: ABC transporter ATP-binding protein [K05847; EC 7.6.2.9]
LC20004_12385: sugar ABC transporter ATP-binding protein [K10112; EC 7.5.2.-]
LC20004_10980: phosphate ABC transporter substrate-binding protein [K02040]
LC20004_10975: phosphate ABC transporter permease subunit PstC [K02037]
LC20004_10970: phosphate ABC transporter, permease protein PstA [K02038]
LC20004_10960: phosphate ABC transporter ATP-binding protein [K02036; EC 7.3.2.1]
LC20004_10965: phosphate ABC transporter ATP-binding protein [K02036; EC 7.3.2.1]
LC20004_04740: glutamine ABC transporter substrate-binding protein [K10036]
LC20004_04735: polar amino acid ABC transporter ATP-binding protein [K10038; EC 7.4.2.1]
LC20004_10540: glutamine ABC transporter substrate-binding protein [K10039]
LC20004_10530: glutamine ABC transporter permease [K10040]
LC20004_10535: glutamine ABC transporter permease [K10040]
LC20004_10545: amino acid ABC transporter ATP-binding protein [K10041; EC 7.4.2.1]
LC20004_02940: amino acid ABC transporter substrate-binding protein [K02424]
LC20004_12305: hypothetical protein [K02424]
LC20004_02935: cysteine ABC transporter permease [K10009]
LC20004_12300: amino acid ABC transporter permease [K10009]
LC20004_02930: arginine ABC transporter ATP-binding protein ArtP [K10010; EC 7.4.2.1]
LC20004_04265: ABC transporter permease [K17077]
LC20004_06790: ABC transporter permease [K17077]
glnQ (LC20004_06795): glutamine ABC transporter ATP-binding protein [K23060; EC 7.4.2.1]
LC20004_02125: branched-chain amino acid ABC transporter substrate-binding protein [K01999]
LC20004_02130: branched-chain amino acid ABC transporter permease [K01997]
LC20004_02135: branched-chain amino acid ABC transporter permease [K01998]
LC20004_02140: ABC transporter ATP-binding protein [K01995]
LC20004_02145: ABC transporter ATP-binding protein [K01996]
LC20004_02040: metal ABC transporter substrate-binding protein [K02073]
LC20004_03925: metal ABC transporter substrate-binding protein [K02073]
LC20004_06150: methionine ABC transporter substrate-binding protein [K02073]
LC20004_11280: metal ABC transporter substrate-binding protein [K02073]
LC20004_13855: metal ABC transporter substrate-binding protein [K02073]
LC20004_03935: methionine ABC transporter permease [K02072]
LC20004_06145: methionine ABC transporter permease [K02072]
LC20004_03930: methionine ABC transporter ATP-binding protein [K02071]
LC20004_06140: methionine ABC transporter ATP-binding protein [K02071]
LC20004_00590: peptide ABC transporter substrate-binding protein [K15580]
LC20004_04700: peptide ABC transporter substrate-binding protein [K15580]
LC20004_12215: peptide ABC transporter substrate-binding protein [K15580]
LC20004_04705: peptide ABC transporter permease [K15581]
LC20004_04710: peptide ABC transporter permease [K15582]
LC20004_04715: peptide ABC transporter ATP-binding protein [K15583]
LC20004_04720: ABC transporter ATP-binding protein [K10823]
LC20004_04185: cobalt ABC transporter substrate-binding protein CbiN [K02009]
LC20004_04180: cobalamin biosynthesis protein CbiM [K02007]
LC20004_11490: cobalamin biosynthesis protein CbiM [K02007]
LC20004_04190: cobalt ECF transporter T component CbiQ [K02008]
LC20004_11495: cobalt transporter [K02008]
LC20004_04195: ABC transporter ATP-binding protein [K02006]
LC20004_11500: cobalt ABC transporter [K02006]
LC20004_00575: biotin transporter BioY [K03523]
LC20004_03490: cobalt ABC transporter ATP-binding protein [K16785]
LC20004_03480: energy-coupling factor transporter ATPase [K16786; EC 7.-.-.-]
LC20004_03485: energy-coupling factor ABC transporter ATP-binding protein [K16787; EC 7.-.-.-]
LC20004_13520: multidrug ABC transporter ATP-binding protein [K18891]
LC20004_13515: multidrug ABC transporter permease [K18892]
LC20004_06005: multidrug ABC transporter ATP-binding protein [K18887]
LC20004_06010: multidrug ABC transporter ATP-binding protein [K18888]
LC20004_12130: thiol reductant ABC exporter subunit CydC [K16012]
LC20004_12135: thiol reductant ABC exporter subunit CydD [K16013]
LC20004_09385: ABC-F type ribosomal protection protein [K19350]
